Pathway: Hedgehog signaling pathway - fly - Tribolium castaneum (red flour beetle)
KEGG pathway tca04341
Organism: Tribolium castaneum (red flour beetle) (Eukaryotes > Animals > Insects > Coleoptera)
The steps and any description are KEGG's general ones. This genome's genes are matched to them by orthology.
Class: Environmental Information Processing > Signal transduction

## Interactions and regulation (reference wiring, genes placed by orthology)
  Key: -> activation, -| inhibition, => induced expression, =| repressed expression, --- binding, -+- dissociation, ..> indirect effect, -/- lost interaction, ... state change.
  ptc -| smo
  hh --- 664554 [BOI]
  hh -> ptc (binding/association)
  664554 [BOI] --- ptc
  Su(fu) --- ci
  cos --- ci; fu; Pka-C1/657232 [PKA]/655660 [PKA]; dco group (dco, 662101 [CSNK1A], 655326 [CSNK1G], 662202 [CSNK1G]); sgg
  sgg -> ci (phosphorylation)
  dco group -> ci (phosphorylation)
  Pka-C1/657232 [PKA]/655660 [PKA] -> ci (phosphorylation)
  Smurf/661188 [SMURF] -> ptc
  fu -| Su(fu)
  fu -> cos; ci (phosphorylation)
  Su(fu) -| ci
  cos --- smo
  dco group -> smo (phosphorylation)
  Pka-C1/657232 [PKA]/655660 [PKA] -> smo (phosphorylation)
  Gprk2 -> smo (phosphorylation)
  The complex of slmb + Cul1 + SkpA + Roc1a ubiquitinates ci
  ci =| rdx/662949 [SPOP]; ptc; dpp; En
  The complex of Cul3 + rdx/662949 [SPOP] ubiquitinates ci
  ci => rdx/662949 [SPOP]; ptc; dpp; En

## Genes
  ptc (656155): patched [K06225]
  smo (660618): smoothened [K06226]
  cos (662184): kinesin B [K06227]
  fu (657139): serine/threonine-protein kinase fused [K06228; EC 2.7.11.1]
  657232: cGMP-dependent protein kinase, isozyme 1 [K04345; EC 2.7.11.11]
  Pka-C1 (656552): cAMP-dependent protein kinase 1 [K04345; EC 2.7.11.11]
  655660: cAMP-dependent protein kinase catalytic subunit beta [K04345; EC 2.7.11.11]
  662101: casein kinase I isoform alpha [K08957; EC 2.7.11.1]
  655326: casein kinase I isoform gamma-3 [K08958; EC 2.7.11.1]
  662202: casein kinase I isoform gamma-3 [K08958; EC 2.7.11.1]
  dco (661388): casein kinase I isoform delta-A [K08960; EC 2.7.11.1]
  sgg (664299): shaggy [K03083; EC 2.7.11.26]
  ci (658653): cubitus interruptus [K16799]
  Su(fu) (664312): suppressor of fused homolog [K06229]
  slmb (664308): supernumerary limbs [K03362]
  Cul1 (660670): cullin-1 [K03347]
  SkpA (663380): S-phase kinase-associated protein 1 [K03094]
  Roc1a (655935): RING-box protein 1A [K03868; EC 2.3.2.32]
  rdx (655033): protein roadkill [K10523]
  662949: speckle-type POZ protein-like B [K10523]
  dpp (654513): decapentaplegic [K04662]
  En (641551): engrailed [K09319]
  En (661645): engrailed [K09319]
  hh (655104): hedgehog [K06224]
  rasp (103313611): protein-cysteine N-palmitoyltransferase Rasp [K24678; EC 2.3.1.-]
  disp (662282): protein dispatched [K24680]
  664554: interference hedgehog [K20245]
  661188: hexosaminidase D [K04678; EC 2.3.2.26]
  Smurf (103314102): E3 ubiquitin-protein ligase SMURF2 [K04678; EC 2.3.2.26]
  Gprk2 (656376): G protein-coupled receptor kinase 2 [K08291; EC 2.7.11.16]
  Cul3 (655765): cullin-3 [K03869]
